D-Glutamine and D-glutamate metabolism in unclassified Muribaculaceae (metagenomic species pangenome msp_1178)
Subsystem of Gut microbiome atlas model msp_1178, a genome-scale metabolic model of unclassified Muribaculaceae (metagenomic species pangenome msp_1178). It holds 3 reactions.
The model file names no subsystems; reactions are grouped by the subsystem or pathway that their identifiers have in BiGG, VMH, KEGG or MetaCyc, so a group may be only a fragment of its pathway.

1. L-Glutamate racemase (rxn00193), EC 5.1.1.3
   L-Glutamate <=> D-Glutamate  (cytosol)

2. UDP-N-acetylmuramoyl-L-alanine:D-glutamate ligase(ADP-forming) (rxn02008), EC 6.3.2.9
   ATP + D-Glutamate + UDP-N-acetylmuramoyl-L-alanine => ADP + Phosphate + H+ + UDP-N-acetylmuramoyl-L-alanyl-D-glutamate  (cytosol)

3. UDP-N-acetylmuramate:L-alanine ligase (ADP-forming) (rxn02286), EC 6.3.2.8
   ATP + L-Alanine + UDP-MurNAc => ADP + Phosphate + H+ + UDP-N-acetylmuramoyl-L-alanine  (cytosol)